Organism: Grosmannia clavigera kw1407. Proteins placed by automatic annotation (unreviewed entries).

Other members. Genes: CMQ_3417 (F0XA28), CMQ_6231 (F0XM27)

Pathway: selenocysteinyl-tRNA(Sec) biosynthesis (aminoacyl-trna biosynthesis) in Grosmannia clavigera kw1407.
